Sulfate assimilation in Microdochium bolleyi

Class: Sulfur metabolism. Proteins placed by automatic annotation (unreviewed entries).

Member: sulfate adenylyltransferase (EC 2.7.7.4); adenylyl-sulfate kinase (EC 2.7.1.25). Genes: MET3 (Micbo1qcDRAFT_164118, A0A136J023)
  sulfate + ATP + H(+) = adenosine 5'-phosphosulfate + diphosphate [RHEA:18133]
  adenosine 5'-phosphosulfate + ATP = 3'-phosphoadenylyl sulfate + ADP + H(+) [RHEA:24152]
